MapMan bin: Protein modification > targeting peptide maturation > plastid > stromal processing peptidase (SPP)
Species: Ceratophyllum demersum
Database: MapMan bin assignment (PLAZA 5.0)
Identifier: 18.11.3.5
Parent bin: Protein modification > targeting peptide maturation > plastid

Genes assigned to this bin (2):
- CDE07G1872
- CDE06G0366
